A KEGG organism pathway
Organism: Hydrogenophilus thermoluteolus (Prokaryotes > Bacteria > other Pseudomonadota > Hydrogenophilus)
Derived from the reference map by orthology, which does not show that the pathway is active here.

## Reactions
  L-Alanine <=> D-Alanine (R00401, EC 5.1.1.1). Catalysed by alanine racemase: HPTL_1794.
  D-Alanine => D-Alanyl-D-alanine. ATP + 2 D-Alanine <=> ADP + Orthophosphate + D-Alanyl-D-alanine (R01150, EC 6.3.2.4). Catalysed by D-alanine-D-alanine ligase: ddl (HPTL_0773).
  D-Glutamate => UDP-N-acetylmuramoyl-L-alanyl-D-glutamate. ATP + UDP-N-acetylmuramoyl-L-alanine + D-Glutamate <=> ADP + Orthophosphate + UDP-N-acetylmuramoyl-L-alanyl-D-glutamate (R02783, EC 6.3.2.9). Catalysed by UDP-N-acetylmuramoylalanine--D-glutamate ligase: murD (HPTL_0769).
  L-Glutamate <=> D-Glutamate (R00260, EC 5.1.1.3). Catalysed by glutamate racemase: HPTL_0330.
  D-Phenylalanine => Phenylpyruvate. D-Phenylalanine + H2O + Quinone <=> Phenylpyruvate + Ammonia + Hydroquinone (R01374, EC 1.4.5.1). Catalysed by D-amino-acid dehydrogenase: HPTL_0307.
  LL-2,6-Diaminoheptanedioate <=> meso-2,6-Diaminoheptanedioate (R02735, EC 5.1.1.7). Catalysed by diaminopimelate epimerase: dapF (HPTL_0202).
  meso-2,6-Diaminoheptanedioate => L-Lysine. meso-2,6-Diaminoheptanedioate <=> L-Lysine + CO2 (R00451, EC 4.1.1.20). Catalysed by diaminopimelate decarboxylase: HPTL_1280, HPTL_1335.

This pathway is D-Amino acid metabolism - Hydrogenophilus thermoluteolus.
KEGG pathway htl00470
Class: Metabolism > Metabolism of other amino acids
